Coenzyme metabolism > NAD/NADP biosynthesis > Preiss-Handler salvage pathway > nicotinamidase (NIC)
Populus trichocarpa, MapMan bin assignment (PLAZA 5.0)

Identifier: 7.9.2.1
Parent bin: Coenzyme metabolism > NAD/NADP biosynthesis > Preiss-Handler salvage pathway

Genes assigned to this bin (3):
- LOC18111125 (nicotinamidase 2)
- LOC7485029 (nicotinamidase 1)
- LOC7489775 (nicotinamidase 1)
